Organism: Actinidia chinensis
Source: MapMan bin assignment (PLAZA 5.0)

Activity (9):
Actinidia02423, Actinidia10252, Actinidia12585, Actinidia17484, Actinidia19270, Actinidia19599, Actinidia22664, Actinidia33351, Actinidia38086

Activity (5):
Actinidia06052, Actinidia12285, Actinidia16295, Actinidia35477, Actinidia37064

Activity (4):
Actinidia20309, Actinidia20310, Actinidia20311, Actinidia22022

Activity (8):
Actinidia04229, Actinidia31681, Actinidia08348, Actinidia15695, Actinidia13262, Actinidia21995, Actinidia23296, Actinidia07323

Phytosulfokine activity (13):
Actinidia00357, Actinidia34539, Actinidia19298, Actinidia35448, Actinidia07207, Actinidia16413, Actinidia28000, Actinidia11335, Actinidia24179, Actinidia11965, Actinidia04395, Actinidia09694, Actinidia37099

Activity (7):
Actinidia19272, Actinidia19598, Actinidia23027, Actinidia10251, Actinidia12058, Actinidia35945, Actinidia12059

Activity (6):
Actinidia10187, Actinidia22683, Actinidia33084, Actinidia00546, Actinidia22494, Actinidia38098

Activity (5):
Actinidia05656, Actinidia36399, Actinidia11114, Actinidia16573, Actinidia07604

Activity (1):
Actinidia02936

Activity (10):
Actinidia14258 Actinidia39097 Actinidia26838 Actinidia11901 Actinidia15604 Actinidia25551 Actinidia02293 Actinidia18332 Actinidia36825 Actinidia26044

Activity (11):
Actinidia01380, Actinidia03653, Actinidia04238, Actinidia12221, Actinidia18091, Actinidia19344, Actinidia21918, Actinidia25005, Actinidia30373, Actinidia35947, Actinidia37575

Activity (4):
Actinidia13872, Actinidia23250, Actinidia29221, Actinidia30086

MapMan bin: Phytohormone action > signalling peptides > NCRP (non-cysteine-rich-peptide) category
Identifier: 11.10.1
Parent bin: Phytohormone action > signalling peptides
Child terms with annotated genes: Phytohormone action > signalling peptides > NCRP (non-cysteine-rich-peptide) category > PIP/PIPL-peptide activity (9); Phytohormone action > signalling peptides > NCRP (non-cysteine-rich-peptide) category > CLE-peptide activity (5); Phytohormone action > signalling peptides > NCRP (non-cysteine-rich-peptide) category > IMA/FEP-peptide activity (4); Phytohormone action > signalling peptides > NCRP (non-cysteine-rich-peptide) category > PNP-peptide activity (8); Phytohormone action > signalling peptides > NCRP (non-cysteine-rich-peptide) category > phytosulfokine activity (13); Phytohormone action > signalling peptides > NCRP (non-cysteine-rich-peptide) category > CEP-peptide activity (7); Phytohormone action > signalling peptides > NCRP (non-cysteine-rich-peptide) category > CIF-peptide activity (6); Phytohormone action > signalling peptides > NCRP (non-cysteine-rich-peptide) category > IDL-peptide activity (5); Phytohormone action > signalling peptides > NCRP (non-cysteine-rich-peptide) category > DVL/ROT-peptide activity (1); Phytohormone action > signalling peptides > NCRP (non-cysteine-rich-peptide) category > TDL-peptide activity (10); Phytohormone action > signalling peptides > NCRP (non-cysteine-rich-peptide) category > GLV/RGF/CLEL-peptide activity (11); Phytohormone action > signalling peptides > NCRP (non-cysteine-rich-peptide) category > CLE-TDIF-peptide activity (4)
